S-adenosylmethioninamine biosynthesis in Zhongshania aliphaticivorans

Class: Amine and polyamine biosynthesis. Proteins placed by automatic annotation (unreviewed entries).

Sub-pathway: S-adenosylmethioninamine from S-adenosyl-L-methionine
Step 1 of 1: adenosylmethionine decarboxylase (EC 4.1.1.50). Genes: speH (IHBHHGIJ_00985, A0A5S9NA78)
  S-adenosyl-L-methionine + H(+) = S-adenosyl 3-(methylsulfanyl)propylamine + CO2 [RHEA:15981]
